Organism: Lonicera japonica
Source: MapMan bin assignment (PLAZA 5.0)

Genes assigned to this bin (2):
- Lj1A56T64
- Lj2A1162G33

MapMan bin: Redox homeostasis > tocopherol biosynthesis > MPBQ-methyltransferase (VTE3)
Identifier: 10.6.4
Parent bin: Redox homeostasis > tocopherol biosynthesis
